Glycerophospholipid metabolism in Papillibacter cinnamivorans DSM 12816

Class: Membrane lipid metabolism. Proteins placed by automatic annotation (unreviewed entries).

Member: glycerol-3-phosphate dehydrogenase [NAD(P)(+)] (EC 1.1.1.94); glycerol-3-phosphate dehydrogenase (NAD(+)) (EC 1.1.1.8). Genes: gpsA (SAMN02745168_0537, A0A1W1YMG7)
  sn-glycerol 3-phosphate + NAD(+) = dihydroxyacetone phosphate + NADH + H(+) [RHEA:11092]
  sn-glycerol 3-phosphate + NADP(+) = dihydroxyacetone phosphate + NADPH + H(+) [RHEA:11096]
